# Falsihalocynthiibacter arcticus PAMC 20958

Carbohydrate-active enzymes of this genome, by CAZy family (locus or protein name [GenBank protein]).
Taxonomy ID: 1579316
Lineage: cellular organisms; Bacteria; Pseudomonadati; Pseudomonadota; Alphaproteobacteria; Rhodobacterales; Roseobacteraceae; Falsihalocynthiibacter
Glycoside Hydrolases (GH) in 20 proteins; GlycosylTransferases (GT) in 33 proteins; Polysaccharide Lyases (PL) in 2 proteins; Carbohydrate Esterases (CE) in 2 proteins; Carbohydrate-Binding Modules (CBM) in 2 proteins

GH2
  RC74_16545 [AML52659.1]
GH3
  RC74_15685 [AML52521.1]
GH13
  RC74_18450 [AML53745.1]
  RC74_19165 (fragment) [AML53093.1]
GH20
  RC74_20390 [AML53294.1]
GH23
  RC74_08365 [AML51262.1]
  RC74_10090 [AML51566.1]
  RC74_10070 [AML51562.1]
  RC74_17320 [AML53728.1]
GH24
  RC74_14605 (fragment) [AML52340.1]
GH36
  RC74_03100 [AML50387.1]
GH42
  RC74_16185 (fragment) [AML52603.1]
  RC74_03125 [AML50392.1]
GH94
  RC74_09665 (fragment) [AML51488.1]
GH102
  RC74_05815 [AML50861.1]
GH108
  RC74_15305 [AML52458.1]
GH113
  RC74_18980 [AML53062.1]
GH188
  RC74_20400 [AML53777.1]
GHnc
  RC74_05375 [AML53538.1]
  RC74_11305 (fragment) [AML51772.1]
GT2
  RC74_03535 [AML50463.1]
  RC74_13730 [AML52191.1]
  RC74_06400 (fragment) [AML50953.1]
  RC74_10195 [AML51582.1]
  RC74_07535 [AML51130.1]
  RC74_06135 [AML50913.1]
  RC74_00165 [AML49907.1]
GT4
  RC74_06365 [AML50946.1]
  RC74_06150 [AML50916.1]
GT11
  RC74_07690 [AML51156.1]
GT14
  RC74_06160 [AML50918.1]
  RC74_08895 [AML51356.1]
GT19
  RC74_17230 [AML52770.1]
GT28
  RC74_20180 [AML53261.1]
GT30
  RC74_03145 [AML50394.1]
  RC74_05510 (fragment) [AML50813.1]
GT32
  RC74_07925 (fragment) [AML51193.1]
  RC74_07930 (fragment) [AML51194.1]
GT41
  RC74_03720 (fragment) [AML50496.1]
  RC74_03725 (fragment) [AML50497.1]
GT51
  RC74_04495 [AML50635.1]
  RC74_15130 [AML52428.1]
  RC74_07165 [AML53568.1]
GT81
  RC74_18455 [AML52973.1]
GT84
  RC74_09660 (fragment) [AML51487.1]
GT107+GT107
  RC74_10590 [AML51650.1]
GT119
  RC74_01600 [AML50140.1]
  RC74_20185 [AML53262.1]
GTnc
  RC74_04800 (fragment) [AML50689.1]
  RC74_03930 [AML50532.1]
  RC74_19610 [AML53166.1]
  RC74_04805 (fragment) [AML50690.1]
  RC74_06155 [AML50917.1]
PL15
  RC74_09295 (fragment) [AML51424.1]
  RC74_09290 (fragment) [AML51423.1]
CE9
  RC74_20340 [AML53288.1]
CE11
  RC74_20140 [AML53254.1]
CBM50
  RC74_14450 [AML52314.1]
CBM50+CBM50
  RC74_19745 [AML53766.1]